7-cyano-7-deazaguanine biosynthesis in Methanoculleus taiwanensis

Class: Purine metabolism. Proteins placed by automatic annotation (unreviewed entries).

Member: 7-carboxy-7-deazaguanine synthase (EC 4.3.99.3). Genes: queE (ABH15_00440, A0A498H178)
  6-carboxy-5,6,7,8-tetrahydropterin + H(+) = 7-carboxy-7-carbaguanine + NH4(+) [RHEA:27974]
Member: 7-cyano-7-deazaguanine synthase (EC 6.3.4.20). Genes: queC (ABH15_00435, A0A498H3H5)
  7-carboxy-7-carbaguanine + NH4(+) + 2 ATP = 7-cyano-7-carbaguanine + 2 AMP + 2 diphosphate + 2 H(+) [RHEA:27982]
